Organism: Tenacibaculum aiptasiae. Proteins placed by automatic annotation (unreviewed entries).

Sub-pathway: FAD from FMN
Step 1 of 1: FAD synthase (EC 2.7.7.2); riboflavin kinase (EC 2.7.1.26). Genes: F7018_07575 (A0A7J5APK4)
  FMN + ATP + H(+) = FAD + diphosphate [RHEA:17237]
  riboflavin + ATP = FMN + ADP + H(+) [RHEA:14357]

Pathway: FAD biosynthesis (cofactor biosynthesis) in Tenacibaculum aiptasiae.
